KDO(2)-lipid A biosynthesis in Oxalicibacterium flavum

Class: Glycolipid biosynthesis. Proteins placed by automatic annotation (unreviewed entries).

Other members. Genes: acpP (GCM10007205_28990, A0A8J2XZ23)
